AGORA2 Fusobacterium necrophorum subsp funduliforme Fnf 1007: Glycine, serine, alanine, and threonine metabolism
Organism: Fusobacterium necrophorum subsp funduliforme Fnf 1007
16 reactions and 18 genes.

reaction | equation | compartment | EC | gene rule | PMID
ALSPT: O3-acetyl-L-serine:pyrazole 1-(2-amino-2-carboxyethyl)transferase | O-Acetyl-L-serine + Pyrazole ⇌ Acetate + beta-Pyrazol-1-ylalanine + H+ | cytosol | - | WP_005961183.1 | -
ASPKi: aspartate kinase, irreversible | L-aspartate + ATP → 4-Phospho-L-aspartate + ADP | cytosol | - | 1161424.3.1993.peg | -
ASAD: aspartate-semialdehyde dehydrogenase | L-Aspartate 4-semialdehyde + NADP+ + phosphate ⇌ 4-Phospho-L-aspartate + H+ + NADPH | cytosol | 1.2.1.11 | 1161424.3.1994_2.peg | -
CHOLD: choline dehydrogenase | Choline + NAD+ → betaine aldehyde + H+ + NADH | cytosol | 1.1.1.-, 1.1.1.1 | HMPREF1127_RS00585 | -
GCCb: glycine cleavage complex | S-Aminomethyldihydrolipoylprotein + 5,6,7,8-Tetrahydrofolate → Dihydrolipolprotein + 5,10-Methylenetetrahydrofolate + Ammonium | cytosol | 2.1.2.10 | WP_005962621.1 or HMPREF1127_RS05710 | -
GCCc: glycine-cleavage complex | Dihydrolipolprotein + NAD+ → H+ + Lipoylprotein + NADH | cytosol | 1.8.1.4 | HMPREF1127_RS02755 or WP_005960572.1 | -
GHMT2r: Glycine Hydroxymethyltransferase, Reversible | L-serine + 5,6,7,8-Tetrahydrofolate ⇌ Glycine + H2O + 5,10-Methylenetetrahydrofolate | cytosol | 2.1.2.1 | 1161424.3.660.peg | -
HSDx: homoserine dehydrogenase (NADH) | L-homoserine + NAD+ ⇌ L-Aspartate 4-semialdehyde + H+ + NADH | cytosol | 1.1.1.3 | 1161424.3.1992.peg | -
HSDy: homoserine dehydrogenase (NADPH) | L-homoserine + NADP+ ⇌ L-Aspartate 4-semialdehyde + H+ + NADPH | cytosol | 1.1.1.3 | 1161424.3.1992.peg | -
HSK: homoserine kinase | ATP + L-homoserine → ADP + H+ + O-phosphonato-L-homoserine(2-) | cytosol | 2.7.1.39 | 1161424.3.1990_6.peg | -
THRS: Threonine Synthase | H2O + O-phosphonato-L-homoserine(2-) → phosphate + L-threonine | cytosol | 4.2.3.1 | 1161424.3.1991.peg | -
THRAi: Threonine aldolase | L-threonine → Acetaldehyde + Glycine | cytosol | - | 1161424.3.1441.peg | -
THRD_L: L-Threonine Deaminase | L-threonine → 2-Oxobutanoate + Ammonium | cytosol | 4.3.1.19 | 1161424.3.1318_1.peg | -
PSP_L: Phosphoserine Phosphatase (L-Serine) | H2O + O-Phospho-L-serine → phosphate + L-serine | cytosol | 3.1.3.3 | 1161424.3.2063_4.peg | -
SERD_D: d_Serine deaminase | D-serine → Ammonium + Pyruvate | cytosol | 4.3.1.18 | HMPREF1127_RS01805 or WP_005960474.1 | -
SERSAL: L-Serine-O-sulfate ammonia-lyase (pyruvate-forming) | H2O + L-Serine O-sulfate ⇌ H+ + Ammonium + Pyruvate + sulfate | cytosol | - | HMPREF1127_RS07430 | -

Genes: WP_005961183.1, 1161424.3.1994_2.peg, 1161424.3.1993.peg, HMPREF1127_RS00585, WP_005962621.1, HMPREF1127_RS05710, HMPREF1127_RS02755, WP_005960572.1, 1161424.3.660.peg, 1161424.3.1992.peg, 1161424.3.1990_6.peg, 1161424.3.2063_4.peg, HMPREF1127_RS01805, WP_005960474.1, HMPREF1127_RS07430, 1161424.3.1441.peg, 1161424.3.1318_1.peg, 1161424.3.1991.peg